# Protein modification > phosphorylation > protein aspartate phosphatase superfamily > FCP phosphatase families > subcluster J phosphatase

Organism: Citrus clementina
Source: MapMan bin assignment (PLAZA 5.0)

Genes assigned to this bin (1):
- LOC18041913 (ubiquitin-like domain-containing CTD phosphatase)

Identifier: 18.4.26.1.8
Parent bin: Protein modification > phosphorylation > protein aspartate phosphatase superfamily > FCP phosphatase families
